EMBL GEMs Caldimonas manganoxidans ATCC BAA 369, a genome-scale metabolic model of Caldimonas manganoxidans ATCC BAA 369: subsystems with one or two reactions
The model file names no subsystems; reactions are grouped by the subsystem or pathway that their identifiers have in BiGG, VMH, KEGG or MetaCyc, so a group may be only a fragment of its pathway.

1. 3-oxoadipyl-CoA thiolase, EC 2.3.1.174
   CoA + 3-Oxoadipyl-CoA => Acetyl-CoA + Succinyl-CoA  (cytosol)
   Genes: WP_019560146.1 or WP_019560719.1
Subsystem: Benzoate degradation

1. Phosphoacetylglucosamine mutase, EC 5.4.2.3
   N-Acetyl-D-glucosamine 6-phosphate <=> N-Acetyl-D-glucosamine 1-phosphate  (cytosol)
Subsystem: Aminosugars metabolism

1. Adenosine kinase
   Adenosine + GTP => AMP + GDP + H+  (cytosol)
   Genes: WP_019559781.1
2. Adenosine kinase
   Adenosine + DGTP => AMP + DGDP + H+  (cytosol)
   Genes: WP_019559781.1
Subsystem: Purine synthesis

1. 4 amino 5 hydroxymethyl 2 methylpyrimidine synthetase
   5-amino-1-(5-phospho-D-ribosyl)imidazole + H2O => 4-Amino-5-hydroxymethyl-2-methylpyrimidine + Glycolaldehyde + 0.5 O2 + Phosphate  (cytosol)
   Genes: WP_019560730.1
Subsystem: Coenzymes and prosthetic groups

1. Phosphoribosylaminoimidazole carboxylase  ATP dependent
   5-amino-1-(5-phospho-D-ribosyl)imidazole + ATP + CO2 + H2O => 5-amino-1-(5-phospho-D-ribosyl)imidazole-4-carboxylate + ADP + 2 H+ + Phosphate  (cytosol)
   Genes: WP_019561811.1 and WP_033371552.1
Subsystem: Purine metabolism (De novo)

1. Phosphoribosylaminoimidazole carboxylase, EC 4.1.1.21
   5-amino-1-(5-phospho-D-ribosyl)imidazole + CO2 <=> 5-amino-1-(5-phospho-D-ribosyl)imidazole-4-carboxylate + H+  (cytosol)
   Genes: WP_019561811.1 and WP_033371552.1
Subsystem: IMP Biosynthesis

1. Pyruvate dehydrogenase (dihydrolipoamide dehydrogenase) reversible, EC 1.8.1.4
   NAD+ + Dihydrolipoamide => H+ + NADH + Lipoamide  (cytosol)
   Genes: WP_019560260.1
2. Oxoglutarate dehydrogenase (lipoamide), EC 1.2.4.2
   2-Oxoglutarate + H+ + Lipoamide <=> CO2 + S Succinyldihydrolipoamide  (cytosol)
   Genes: WP_019560262.1
Subsystem: TCA cycle

1. D-alanine transaminase, EC 2.6.1.21
   2-Oxoglutarate + D-Alanine <=> D-Glutamate + Pyruvate  (cytosol)
   Genes: WP_019561825.1
Subsystem: Stickland Reaction

1. Alcohol dehydrogenase  glycerol  NADP, EC 1.1.1.72
   D-Glyceraldehyde + H+ + NADPH => Glycerol + NADP+  (cytosol)
   Genes: WP_019559893.1 or WP_019560867.1
2. D-Glyceraldehyde dehydrogenase, EC 1.2.1.3
   D-Glyceraldehyde + H2O + NAD+ => (R)-Glycerate + 2 H+ + NADH  (cytosol)
   Genes: WP_019561150.1
Subsystem: Glycerolipid metabolism

1. Aldehyde dehydrogenase  formaldehyde  NAD, EC 1.2.1.46
   Formaldehyde + H2O + NAD+ => Formate + 2 H+ + NADH  (cytosol)
   Genes: WP_019561150.1
Subsystem: Redox Metabolism

1. B alanine pyruvate aminotransferase, EC 2.6.1.18
   Beta-Alanine + Pyruvate <=> L-Alanine + Malonate semialdehyde  (cytosol)
Subsystem: beta-Alanine metabolism

1. Adenosine 5'-phosphosulfate reductase;, EC 1.8.4.10
   Adenosine 5'-phosphosulfate + Reduced thioredoxin => AMP + 2 H+ + Sulfite + Oxidized thioredoxin  (cytosol)
   Genes: WP_019559653.1
Subsystem: Sulfur metabolism

1. Arginase, EC 3.5.3.1
   L-Arginine + H2O => Ornithine + Urea  (cytosol)
   Genes: WP_019559699.1
Subsystem: Urea cycle/amino group metabolism

1. Betaine-aldehyde dehydrogenase, EC 1.2.1.8
   Betaine aldehyde + H2O + NAD+ => Glycine betaine + 2 H+ + NADH  (cytosol)
   Genes: WP_019561150.1
2. Dihydrolipoamide dehydrogenase
   NAD+ + Dihydrolipoyl carrier protein LarG => H+ + NADH + Lipoyl carrier protein LarG  (cytosol)
Subsystem: Glycine, serine and threonine metabolism

1. Choline dehydrogenase, EC 1.1.1.1
   Choline + NAD+ => Betaine aldehyde + H+ + NADH  (cytosol)
   Genes: WP_019561505.1
2. G glutamyltransferase, EC 2.3.2.2
   L-Alanine + Reduced glutathione => Cys-Gly + 5 L Glutamyl L alanine  (cytosol)
   Genes: WP_019559350.1 and WP_026330338.1
Subsystem: Other Amino Acid Metabolism

1. Choline dehydrogenase  FAD dependent, EC 1.1.99.1
   Choline + FAD => Betaine aldehyde + FADH2  (cytosol)
   Genes: WP_019560758.1
Subsystem: Other function

1. Cyanophycinase
   2 H2O + Cyanophycin (multi-Larginyl-poli [L--aspartic acid]) polimer (n+2) => L-Arginine + L-Aspartate + Cyanophycin (multi-Larginyl-poli [L--aspartic acid]) polimer (n)  (cytosol)
2. Cyanophycin sinthetase
   L-Arginine + L-Aspartate + 2 ATP + Cyanophycin (multi-Larginyl-poli [L--aspartic acid]) polimer (n) => 2 ADP + 2 H+ + 2 Phosphate + Cyanophycin (multi-Larginyl-poli [L--aspartic acid]) polimer (n+2)  (cytosol)
   Genes: WP_019559883.1
Subsystem: cyanophycin metabolism

1. Adenylate kinase
   CTP + DCMP <=> CDP + DCDP  (cytosol)
2. Sulfate adenylyltransferase, EC 2.7.7.4
   ATP + H+ + Sulfate => Adenosine 5'-phosphosulfate + Diphosphate  (cytosol)
   Genes: WP_019559651.1 and WP_019559652.1
Subsystem: Nucleotides

1. DCTP deaminase, EC 3.5.4.13
   CTP + H+ + H2O => Ammonium + UTP  (cytosol)
   Genes: WP_019561883.1
Subsystem: Pyrimidine metabolism

1. Deoxyguanosine kinase, EC 2.7.1.113, 2.7.1.145, 2.7.1.74
   ATP + Deoxyguanosine => ADP + DGMP + H+  (cytosol)
2. Gnnuc, EC 3.2.2.8
   Guanosine + H2O => Guanine + D-Ribose  (cytosol)
Subsystem: Purine metabolism

1. Dihydroneopterin aldolase
   Dihydroneopterin => Glycolaldehyde + 2 Amino 4 hydroxy 6 hydroxymethyl 7 8 dihydropteridine  (cytosol)
2. Dihydropteroate synthase
   4-Aminobenzoate + 2 Amino 4 hydroxy 6 hydroxymethyl 7 8 dihydropteridine => Dihydropteroate + H2O  (cytosol)
   Genes: WP_019559302.1
Subsystem: Folate biosynthesis

1. GTP cyclohydrolase II
   GTP + 3 H2O => Formate + 2 H+ + Diphosphate + 2 5 Diamino 6 hydroxy 4 5 phosphoribosylamino pyrimidine  (cytosol)
   Genes: WP_019560952.1 or WP_019562327.1
2. Diaminohydroxyphosphoribosylaminopyrimidine deaminase
   H+ + H2O + 2 5 Diamino 6 hydroxy 4 5 phosphoribosylamino pyrimidine => 5-Amino-6-(5'-phosphoribosylamino)uracil + Ammonium  (cytosol)
   Genes: WP_019560963.1
Subsystem: Riboflavin metabolism

1. FAS200
   3 H+ + Malonyl-CoA + 2 NADPH + Octadecanoate (n-C18:0) => CO2 + CoA + H2O + 2 NADP+ + Arachidic acid  (cytosol)
Subsystem: Fatty Acid Metabolism

1. Fatty acid biosynthesis (n-C20:0)
   3 H+ + Malonyl-[acyl-carrier protein] + 2 NADPH + Octadecanoyl-ACP (n-C18:0ACP) => Acyl carrier protein + CO2 + H2O + 2 NADP+ + Eicosanoyl-ACP (n-C20:0)  (cytosol)
Subsystem: Fatty acid synthesis

1. D Fructose 1 phosphate D glyceraldehyde 3 phosphate lyase, EC 4.1.2.13
   D-Fructose 1-phosphate <=> Dihydroxyacetone phosphate + D-Glyceraldehyde  (cytosol)
   Genes: WP_026330331.1
2. Mannose 1 phosphate guanylyltransferase, EC 2.7.7.13
   GTP + H+ + D-Mannose 1-phosphate => GDP-D-mannose + Diphosphate  (cytosol)
   Genes: WP_019561532.1
Subsystem: Fructose and mannose metabolism

1. FMN dependent monooxygenase  taurine
   O2 + Taurine + Flavin mononucleotide reduced => FMN + H+ + H2O + Sulfite + Aminoacetaldehyde  (cytosol)
Subsystem: Phosphate and sulfur

1. Quinon:iron(III) oxidoreductase
   2 Fe3+ [extracellular space] + Ubiquinol [cytosol] => 2 Fe2+ [extracellular space] + 2 H+ [extracellular space] + Ubiquinone [cytosol]
2. NADH dehydrogenase
   3 H+ [cytosol] + NADH [cytosol] + Ubiquinone [cytosol] => NAD+ [cytosol] + 2 H+ [extracellular space] + Ubiquinol [cytosol]
   Genes: WP_019560369.1
Subsystem: Energy Metabolism

1. FMN reductase  NADPH dependent
   FMN + H+ + NADPH => NADP+ + Flavin mononucleotide reduced  (cytosol)
Subsystem: Membrane bioenergetics

1. Glycerol-3-phosphate dehydrogenase (FAD), EC 1.1.99.5
   FAD + Glycerol 3-phosphate => Dihydroxyacetone phosphate + FADH2  (cytosol)
   Genes: WP_019562067.1
2. 3-oxoacid CoA-transferase (Succinyl-CoA: acetoacetate), EC 2.8.3.5
   Acetoacetate + Succinyl-CoA => Acetoacetyl-CoA + Succinate  (cytosol)
   Genes: WP_019560326.1 or (WP_019560326.1 and WP_019560327.1) or (WP_019560327.1 and WP_019560524.1)
Subsystem: Central Metabolism

1. GADktpp, EC 1.1.99.3
   FAD [cytosol] + D-Gluconate [periplasm] <=> FADH2 [cytosol] + 2-Dehydro-D-gluconate [periplasm]
Subsystem: Glycolysis

1. D-galactarte transport via proton symport, reversible
   D-Galactarate [extracellular space] + H+ [extracellular space] <=> D-Galactarate [cytosol] + H+ [cytosol]
2. D-glucarate transport via proton symport, reversible
   D-Glucarate [extracellular space] + H+ [extracellular space] <=> D-Glucarate [cytosol] + H+ [cytosol]
Subsystem: Putative Transporters

1. Beta-glucuronidase (tryptophanyl)
   H2O + Tryptophanyl-beta-D-glucuronide => D-Glucuronate + H+ + L-Tryptophan  (cytosol)
2. Glucuronosyltransferase (tryptophanyl)
   L-Tryptophan + UDP-D-glucuronate <=> UDP + Tryptophanyl-beta-D-glucuronide  (cytosol)
Subsystem: Galactose metabolism

1. Glycolate oxidase, EC 1.1.3.15
   Glycolate + O2 => Glyoxylate + Hydrogen peroxide  (cytosol)
   Genes: WP_019560935.1 or (WP_019562058.1 and WP_019562059.1 and WP_019562060.1)
2. Glyoxylate oxidase
   Glyoxylate + H2O + NAD+ => 2 H+ + NADH + Oxalate  (cytosol)
   Genes: WP_019561150.1
Subsystem: Glyoxylate and dicarboxylate metabolism

1. Glycolate dehydrogenase (NAD), EC 1.1.1.79
   Glyoxylate + H+ + NADH => Glycolate + NAD+  (cytosol)
   Genes: WP_019559661.1
2. Glycolate dehydrogenase (NADP), EC 1.1.1.79
   Glyoxylate + H+ + NADPH => Glycolate + NADP+  (cytosol)
   Genes: WP_019559661.1
Subsystem: Glyoxylate Metabolism

1. Glyoxalase I; Ni-dependent, EC 4.4.1.5
   (R)-S-Lactoylglutathione <=> Reduced glutathione + Methylglyoxal  (cytosol)
   Genes: WP_033371204.1
Subsystem: Calvin cycle/Pentose phosphate pathway

1. Glutathione peridoxase, EC 1.11.1.9
   2 Reduced glutathione + Hydrogen peroxide => Oxidized glutathione + 2 H2O  (cytosol)
   Genes: WP_019561653.1
2. 5-Oxoproline amidohydrolase (ATP-hydrolysing) (ir), EC 3.5.2.9
   ATP + 2 H2O + 5-Oxoproline => ADP + L-Glutamate + H+ + Phosphate  (cytosol)
   Genes: WP_019561070.1
Subsystem: Glutathione metabolism

1. HCO3 equilibration reaction, EC 4.2.1.1
   CO2 + H2O <=> H+ + Bicarbonate  (cytosol)
   Genes: WP_019561172.1 (can also be spontaneous)
Subsystem: Butanoate metabolism

1. Hydroxymethylglutaryl-CoA lyase, EC 4.1.3.4
   Hydroxymethylglutaryl CoA => Acetoacetate + Acetyl-CoA  (cytosol)
   Genes: WP_019559822.1 or WP_019561213.1
Subsystem: Terpenoid backbone biosynthesis

1. Isocitrate dehydrogenase (NAD), EC 1.1.1.41
   Isocitrate + NAD+ <=> 2-Oxoglutarate + CO2 + NADH  (cytosol)
   Genes: WP_026330279.1
Subsystem: Citrate cycle (TCA cycle)

1. Potassium transport out via proton antiport
   Potassium [cytosol] + H+ [extracellular space] => H+ [cytosol] + Potassium [extracellular space]
   Genes: WP_019560396.1 or WP_019560397.1 or WP_019560399.1 or WP_019560400.1 or WP_019560401.1
Subsystem: Channel-type facilitator

1. Lactate dehydrogenase
   Menaquinol 8 + 2 Pyruvate + Dihydrolipoyl carrier protein LarG <=> 2 D-Lactate + Menaquinone 8 + Lipoyl carrier protein LarG  (cytosol)
Subsystem: Anaplerotic Pathway

1. Alpha glucosidase, EC 3.2.1.20
   H2O + Maltose => 2 D-Glucose  (cytosol)
   Genes: WP_019559438.1
Subsystem: Starch and sucrose metabolism

1. Mehler reaction, EC 1.6.3.2
   H+ + NADPH + 0.5 O2 => H2O + NADP+  (cytosol)
   Genes: WP_019561184.1
Subsystem: Photosynthesis

1. Myo Inositol 1 phosphate synthase, EC 5.5.1.4
   D-Glucose 6-phosphate => 1D-myo-Inositol 1-phosphate  (cytosol)
   Genes: WP_019559493.1
Subsystem: Inositol phosphate metabolism

1. Methylmalonate-semialdehyde dehydrogenase (propanol), EC 1.2.1.87
   CoA + NAD+ + Propanal <=> H+ + NADH + Propanoyl-CoA  (cytosol)
   Genes: WP_019561481.1
Subsystem: 1 2 Propanediol Catabolism

1. Methylmalonate-semialdehyde dehydrogenase (malonic semialdehyde), EC 1.2.1.27
   CoA + Malonate semialdehyde + NAD+ => Acetyl-CoA + CO2 + NADH  (cytosol)
   Genes: WP_019561481.1
Subsystem: Inositol Metabolism

1. Nucleoside-triphosphatase (ATP), EC 3.6.4.9
   ATP + H2O => ADP + H+ + Phosphate  (cytosol)
   Genes: WP_019559301.1 or WP_019559338.1 or WP_026330045.1
2. ATP maintenance requirement, EC 3.6.1.15, 3.6.1.3, 3.6.1.5
   ATP + H2O => ADP + H+ + Phosphate  (cytosol)
   Genes: none (spontaneous)
Subsystem: Biomass and maintenance functions

1. Ornithine transacetylase, EC 2.3.1.35
   N2-Acetyl-L-ornithine + L-Glutamate <=> N-Acetyl-L-glutamate + Ornithine  (cytosol)
   Genes: WP_019560580.1 or WP_019560697.1
Subsystem: Amino Acid Metabolism

1. Pyruvate dehydrogenase (lipoamide), EC 1.2.4.1
   H+ + Pyruvate + Lipoamide => CO2 + S-Acetyldihydrolipoamide  (cytosol)
   Genes: WP_019559641.1
2. Pyruvate dehydrogenase (dihydrolipoamide) reversible, EC 2.3.1.12
   CoA + S-Acetyldihydrolipoamide <=> Acetyl-CoA + Dihydrolipoamide  (cytosol)
   Genes: WP_019559642.1
Subsystem: Gluconeogenesis

1. Polyphosphate kinase
   ATP + Diphosphate => ADP + Inorganic triphosphate  (cytosol)
   Genes: WP_019559950.1 or WP_019560188.1
2. Polyphosphate kinase
   ATP + Phosphate => ADP + Diphosphate  (cytosol)
   Genes: WP_019560188.1
Subsystem: Respiration

1. Pyridoxine oxidase, EC 1.4.3.5
   O2 + Pyridoxine => Hydrogen peroxide + Pyridoxal  (cytosol)
   Genes: WP_019560233.1 or WP_019560982.1
Subsystem: Vitamin B6 metabolism

1. Pyridoxal oxidase, EC 1.4.3.5
   2 Hydrogen peroxide + Pyridoxamine => 2 H2O + Ammonium + 0.5 O2 + Pyridoxal  (cytosol)
   Genes: WP_019560982.1
Subsystem: Pyridoxine Metabolism

1. Succinyl-coA reductase (NADPH), EC 1.2.1.76
   H+ + NADPH + Succinyl-CoA <=> CoA + NADP+ + Succinic semialdehyde  (cytosol)
   Genes: WP_019559674.1
Subsystem: Oxidoreduction of electron transfer metabolites

1. Succinate transport via ABC system
   ATP [cytosol] + H2O [cytosol] + Succinate [extracellular space] => ADP [cytosol] + H+ [cytosol] + Phosphate [cytosol] + Succinate [cytosol]
   Genes: WP_019561153.1
Subsystem: SUCC transport

1. Sucrose transport in via ABC transport
   ATP [cytosol] + H2O [cytosol] + Sucrose [extracellular space] => ADP [cytosol] + H+ [cytosol] + Phosphate [cytosol] + Sucrose [cytosol]
Subsystem: SUC transport

1. Hydrogen peroxide reductase (thioredoxin), EC 1.11.1.16
   Hydrogen peroxide + Reduced thioredoxin => 2 H2O + Oxidized thioredoxin  (cytosol)
   Genes: WP_019560287.1 and WP_026329945.1
Subsystem: Cofactor and Prosthetic Group Metabolism

1. L-threonine transport via ABC system
   ATP [cytosol] + H2O [cytosol] + L-Threonine [extracellular space] => ADP [cytosol] + H+ [cytosol] + Phosphate [cytosol] + L-Threonine [cytosol]
   Genes: WP_019560173.1 and WP_019561959.1 and WP_019561960.1 and WP_019561961.1 and WP_033370852.1
Subsystem: ATP-driven transport

1. Thiaminase, EC 3.5.99.2
   H2O + Thiamin => 4-Amino-5-hydroxymethyl-2-methylpyrimidine + 4-Methyl-5-(2-hydroxyethyl)-thiazole + H+  (cytosol)
Subsystem: Thiamine metabolism

1. Tryptophan transaminase, EC 2.6.1.27
   2-Oxoglutarate + L-Tryptophan <=> L-Glutamate + Indolepyruvate  (cytosol)
   Genes: WP_019561654.1 or WP_019561655.1 or WP_019562023.1 or WP_019562025.1
Subsystem: Tryptophan metabolism

1. Urease, EC 3.5.1.5
   2 H+ + H2O + Urea => CO2 + 2 Ammonium  (cytosol)
   Genes: (WP_019559720.1 and WP_019559722.1 and WP_019559723.1) or (WP_019559707.1 and WP_019559720.1 and WP_019559722.1 and WP_019559723.1 and WP_019559724.1 and WP_019559725.1 and WP_019559726.1)
Subsystem: UREA CYCLE

1. Urea transport via ABC system (periplasm)
   ATP [cytosol] + H2O [cytosol] + Urea [periplasm] => ADP [cytosol] + H+ [cytosol] + Phosphate [cytosol] + Urea [cytosol]
   Genes: WP_019559712.1 and WP_019559713.1 and WP_019559714.1 and WP_019559716.1 and WP_019561196.1
Subsystem: Transport, ABC system